Organism: Oryza sativa japonica
Source: OryzaCyc PMN 17 (computationally predicted pathway/genome database)

Reaction steps:
1. acibenzolar-S-methyl + H2O => acibenzolar + methanol (EC 3.1.1.1)
   enzyme: carboxylesterase, encoded by Os11g0492800, Os01g0787600, Os01g0934600
2. methylsalicylate + H2O => H+ + salicylate + methanol (EC 3.1.1.1)
   enzyme: carboxylesterase, encoded by Os01g0934900, Os05g0370700, Os01g0557200, Os11g0492800, Os01g0787600, Os01g0934600

Genes (6): Os11g0492800, Os01g0787600, Os01g0934600, Os01g0934900, Os05g0370700, Os01g0557200

This is the pathway methylsalicylate degradation

Identifier: PWY18C3-24
Pathway class: Metabolic Clusters; Phenylpropanoid Derivative Degradation
Linked pathways: methylsalicylate -> methylsalicylate biosynthesis
References: PMID 2088175, 11459065, 7858199, 17746925, 12297650, 18631626, 17108957, 17834449, 17916738, 15337097, 12837250, 27303403, 12223676, 14673096, 15668381, 20621100, 20687805

Summary:
The conversion of methylsalicylate to salicylate is part of the systemic acquired resistance (SAR) in plants. Plant defense is based on the interaction between pathogen and host on the molecular level, often referred to as gene-for-gene interaction [PMID 2088175] which elicits a response such as ion flux changes, increased production of reactive oxygen species (ROS) or the release/production of salicylate, nitric oxide and increased expression of pathogen related (PR) genes [PMID 11459065]. The hydroxybenzoate salicylate has been recognized as a stress hormone that functions as a signal in the SAR pathway in plants [PMID 7858199]. It has been proposed to be involved in the activation of plant defensive actions at both the infection as well as distal, uninfected sites, hence acting systemically. Plants attacked by pathogens often accumulate high amounts of salicylate [PMID 17746925]. Salicylate can be metabolized in plants in various ways and may occur as a methylated [PMID 9489012] (see methylsalicylate biosynthesis) or glucose conjugated compound [PMID 12297650] (compare also with phenylpropanoid volatiles glycoconjugation (tomato)). The expression of pathogen related (PR) genes in tobacco when infected with the tobacco mosaic virus (TMV) is similar to PR gene expressions after treatment with exogenous salicylate [PMID 18631626]. At the same time levels of methylsalicylate rise up in response to pathogen invasion. Aside from pathogen infections systemic acquired resistance (SAR) has been reported to be induced by a number of chemicals such as the above mentioned salicylate but also the synthetic compound acibenzolar-S-methyl [PMID 8758979] and at least for local resistance 2,2,2,2'-tetra-fluoroacetophenone [PMID 20687805, 19131332]. The former is widely used in agriculture because of its low toxicological impact on plants compared to commercially used pesticides [PMID 8624439]. The plant immune system is fine-tuned to attacks of pathogens and may respond directly or indirectly in various ways, for instance in form of a hypersensitive response (HR) [PMID 17108957]. There are still many open questions regarding the SAR immune response in plants but a clearer picture of the process has been obtained over the last years (reviewed in [PMID 7858199]). Although salicylate has been reported to be involved in many developmental processes in plants including thermogenesis [PMID 17834449] and stresses of biotic or abiotic nature the main focus of research was upon its role in plant immune responses and respective signaling pathways. The mechanism through which salicylate operates in the SAR immune response appears to be via methylsalicylate, which functions as a mobile signal in the phloem [PMID 17916738] and is re-converted to salicylate at the target issues by the action of the methylsalicylate esterase. The released salicylate then initiates the SAR response and induces the expression of NPR genes [PMID 15337097]. The latter, particularly NPR1 might be induced via redox changes [PMID 12837250] and has also been shown to interact with other NPR genes [PMID 22785561, 22699612]. However, not all immune responses in plants are upregulated in the same way. Some defense related pathways are responsive to salicylate but independent of NPR1 [PMID 19820324, 21535470]. Consequently, salicylate may not act as an receptor in the traditional sense but through many targets in various developmental processes related to biochemistry, physiology and pathology in plants and animals ([PMID 14673096, 25584724] and summarized in [PMID 27303403]). The purified methylsalicylate esterase from Nicotiana tabacum (SABP2) [PMID 12223676] was studied with respect to local and systemic resistance against the tobacco mosaic virus (TMV) [PMID 14673096]. Biochemical and structural research of the protein revealed the high affinity towards salicylate which allows the regulation of the enzyme at distal, unaffected tissues. The catalytic triad characteristic for the α/β hydrolase superfamily (Ser-81, His-238, and Asp-210) was present in SABP2 with Ser-81 being determined as essential for esterase activity [PMID 15668381]. The SABP2 encoded protein was shown to also catalyze the conversion of acibenzolar-S-methyl to acibenzolar. Interestingly, SABP2 silenced plants treated with acibenzolar-S-methyl (ASM) were unable to induce the expression of pathogenesis related (PR) genes, especially PR-1 whereas the same plants treated with the esterase product, i.e. acibenzolar elicit a SAR response. This indicates that the SABP2 encoded methylsalicylate esterase does not act as receptor in the SAR immune response but rather as a biochemical mediator in the SAR signaling pathway [PMID 20621100]. In contrast to tobacco which has very low concentrations of salicylate in non-induced tissues, potato (Solanum tuberosum) contains naturally rather high amounts of salicylate. Nevertheless, the methylsalicyl esterase (MES1) characterized from potato exhibited not only comparable biochemical properties but also, via its catalyzed reaction to form salicylate from methylsalicylate, elicited corresponding immune responses in this plant. In general, silencing of MES1 in Solanum tuberosum resulted in a different SAR, increased the level of methylsalicylate at induced leaves under concurrent decreased levels of salicylate at distal, untreated tissues and diminished the expression of pathogen-related (PR) genes, e.g. PR-1 [PMID 20687805].
